A KEGG organism pathway
Organism: Roseburia faecis (Prokaryotes > Bacteria > Clostridia > Roseburia)
Projected from a reference pathway through KEGG orthologs, so not all of it need apply to this organism.

Reaction sequence 1
1) Acetyl-[acyl-carrier protein] + Malonyl-[acyl-carrier protein] => Acetoacetyl-[acp]. Acetyl-[acyl-carrier protein] + Malonyl-[acyl-carrier protein] <=> Acetoacetyl-[acp] + CO2 + Acyl-carrier protein (R04355, EC 2.3.1.179). Catalysed by 3-oxoacyl-[acyl-carrier-protein] synthase II: fabF (ACIRUI_09410).
2) Acetoacetyl-[acp] <=> (3R)-3-Hydroxybutanoyl-[acyl-carrier protein]. (3R)-3-Hydroxybutanoyl-[acyl-carrier protein] + NADP+ <=> Acetoacetyl-[acp] + NADPH + H+ (R04533, EC 1.1.1.100). Catalysed by 3-oxoacyl-[acyl-carrier protein] reductase: ymfI (ACIRUI_07730), fabG (ACIRUI_09415), ACIRUI_13555.
3) (3R)-3-Hydroxybutanoyl-[acyl-carrier protein] <=> But-2-enoyl-[acyl-carrier protein]. (3R)-3-Hydroxybutanoyl-[acyl-carrier protein] <=> But-2-enoyl-[acyl-carrier protein] + H2O (R04428, EC 4.2.1.59). Catalysed by 3-hydroxyacyl-[acyl-carrier-protein] dehydratase: fabZ (ACIRUI_09405), fabZ (ACIRUI_13540).
4) But-2-enoyl-[acyl-carrier protein] <=> Butyryl-[acp]. Butyryl-[acp] + NAD+ <=> But-2-enoyl-[acyl-carrier protein] + NADH + H+ (R04429, EC 1.3.1.9). Catalysed by enoyl-[acyl-carrier protein] reductase II: fabK (ACIRUI_09425).
5) Butyryl-[acp] + Malonyl-[acyl-carrier protein] => 3-Oxohexanoyl-[acp]. Butyryl-[acp] + Malonyl-[acyl-carrier protein] <=> 3-Oxohexanoyl-[acp] + CO2 + Acyl-carrier protein (R04952, EC 2.3.1.179). Catalysed by 3-oxoacyl-[acyl-carrier-protein] synthase II: fabF.
6) 3-Oxohexanoyl-[acp] <=> (3R)-3-Hydroxyhexanoyl-[acyl-carrier protein]. (3R)-3-Hydroxyhexanoyl-[acyl-carrier protein] + NADP+ <=> 3-Oxohexanoyl-[acp] + NADPH + H+ (R04953, EC 1.1.1.100). Catalysed by 3-oxoacyl-[acyl-carrier protein] reductase: ymfI, fabG, ACIRUI_13555.
7) (3R)-3-Hydroxyhexanoyl-[acyl-carrier protein] <=> trans-Hex-2-enoyl-[acp]. (3R)-3-Hydroxyhexanoyl-[acyl-carrier protein] <=> trans-Hex-2-enoyl-[acp] + H2O (R04954, EC 4.2.1.59). Catalysed by 3-hydroxyacyl-[acyl-carrier-protein] dehydratase: fabZ.
8) trans-Hex-2-enoyl-[acp] <=> Hexanoyl-[acp]. Hexanoyl-[acp] + NAD+ <=> trans-Hex-2-enoyl-[acp] + NADH + H+ (R04955, EC 1.3.1.9). Catalysed by enoyl-[acyl-carrier protein] reductase II: fabK.
9) Hexanoyl-[acp] + Malonyl-[acyl-carrier protein] => 3-Oxooctanoyl-[acp]. Hexanoyl-[acp] + Malonyl-[acyl-carrier protein] <=> 3-Oxooctanoyl-[acp] + CO2 + Acyl-carrier protein (R04957, EC 2.3.1.179). Catalysed by 3-oxoacyl-[acyl-carrier-protein] synthase II: fabF.
10) 3-Oxooctanoyl-[acp] <=> (3R)-3-Hydroxyoctanoyl-[acyl-carrier protein]. (3R)-3-Hydroxyoctanoyl-[acyl-carrier protein] + NADP+ <=> 3-Oxooctanoyl-[acp] + NADPH + H+ (R04536, EC 1.1.1.100). Catalysed by 3-oxoacyl-[acyl-carrier protein] reductase: ymfI, fabG, ACIRUI_13555.
11) (3R)-3-Hydroxyoctanoyl-[acyl-carrier protein] <=> trans-Oct-2-enoyl-[acp]. (3R)-3-Hydroxyoctanoyl-[acyl-carrier protein] <=> trans-Oct-2-enoyl-[acp] + H2O (R04537, EC 4.2.1.59). Catalysed by 3-hydroxyacyl-[acyl-carrier-protein] dehydratase: fabZ.
12) trans-Oct-2-enoyl-[acp] <=> Octanoyl-[acp]. Octanoyl-[acp] + NAD+ <=> trans-Oct-2-enoyl-[acp] + NADH + H+ (R04958, EC 1.3.1.9). Catalysed by enoyl-[acyl-carrier protein] reductase II: fabK.
13) Octanoyl-[acp] + Malonyl-[acyl-carrier protein] => 3-Oxodecanoyl-[acp]. Octanoyl-[acp] + Malonyl-[acyl-carrier protein] <=> 3-Oxodecanoyl-[acp] + CO2 + Acyl-carrier protein (R04960, EC 2.3.1.179). Catalysed by 3-oxoacyl-[acyl-carrier-protein] synthase II: fabF.
14) 3-Oxodecanoyl-[acp] <=> (3R)-3-Hydroxydecanoyl-[acyl-carrier protein]. (3R)-3-Hydroxydecanoyl-[acyl-carrier protein] + NADP+ <=> 3-Oxodecanoyl-[acp] + NADPH (R04534, EC 1.1.1.100). Catalysed by 3-oxoacyl-[acyl-carrier protein] reductase: ymfI, fabG, ACIRUI_13555.
15) (3R)-3-Hydroxydecanoyl-[acyl-carrier protein] <=> trans-Dec-2-enoyl-[acp]. (3R)-3-Hydroxydecanoyl-[acyl-carrier protein] <=> trans-Dec-2-enoyl-[acp] + H2O (R04535, EC 4.2.1.59). Catalysed by 3-hydroxyacyl-[acyl-carrier-protein] dehydratase: fabZ.
16) trans-Dec-2-enoyl-[acp] <=> Decanoyl-[acp]. Decanoyl-[acp] + NAD+ <=> trans-Dec-2-enoyl-[acp] + NADH + H+ (R04961, EC 1.3.1.9). Catalysed by enoyl-[acyl-carrier protein] reductase II: fabK.
17) Decanoyl-[acp] + Malonyl-[acyl-carrier protein] => 3-Oxododecanoyl-[acp]. Decanoyl-[acp] + Malonyl-[acyl-carrier protein] <=> 3-Oxododecanoyl-[acp] + CO2 + Acyl-carrier protein (R04963, EC 2.3.1.179). Catalysed by 3-oxoacyl-[acyl-carrier-protein] synthase II: fabF.
18) 3-Oxododecanoyl-[acp] <=> (3R)-3-Hydroxydodecanoyl-[acyl-carrier protein]. (3R)-3-Hydroxydodecanoyl-[acyl-carrier protein] + NADP+ <=> 3-Oxododecanoyl-[acp] + NADPH + H+ (R04964, EC 1.1.1.100). Catalysed by 3-oxoacyl-[acyl-carrier protein] reductase: ymfI, fabG, ACIRUI_13555.
19) (3R)-3-Hydroxydodecanoyl-[acyl-carrier protein] <=> trans-Dodec-2-enoyl-[acp]. (3R)-3-Hydroxydodecanoyl-[acyl-carrier protein] <=> trans-Dodec-2-enoyl-[acp] + H2O (R04965, EC 4.2.1.59). Catalysed by 3-hydroxyacyl-[acyl-carrier-protein] dehydratase: fabZ.
20) trans-Dodec-2-enoyl-[acp] <=> Dodecanoyl-[acyl-carrier protein]. Dodecanoyl-[acyl-carrier protein] + NAD+ <=> trans-Dodec-2-enoyl-[acp] + NADH + H+ (R04724, EC 1.3.1.9). Catalysed by enoyl-[acyl-carrier protein] reductase II: fabK.
21) Dodecanoyl-[acyl-carrier protein] + Malonyl-[acyl-carrier protein] => 3-Oxotetradecanoyl-[acp]. Dodecanoyl-[acyl-carrier protein] + Malonyl-[acyl-carrier protein] <=> 3-Oxotetradecanoyl-[acp] + CO2 + Acyl-carrier protein (R04726, EC 2.3.1.179). Catalysed by 3-oxoacyl-[acyl-carrier-protein] synthase II: fabF.
22) 3-Oxotetradecanoyl-[acp] <=> (3R)-3-Hydroxytetradecanoyl-[acyl-carrier protein]. (3R)-3-Hydroxytetradecanoyl-[acyl-carrier protein] + NADP+ <=> 3-Oxotetradecanoyl-[acp] + NADPH + H+ (R04566, EC 1.1.1.100). Catalysed by 3-oxoacyl-[acyl-carrier protein] reductase: ymfI, fabG, ACIRUI_13555.
23) (3R)-3-Hydroxytetradecanoyl-[acyl-carrier protein] <=> trans-Tetradec-2-enoyl-[acp]. (3R)-3-Hydroxytetradecanoyl-[acyl-carrier protein] <=> trans-Tetradec-2-enoyl-[acp] + H2O (R04568, EC 4.2.1.59). Catalysed by 3-hydroxyacyl-[acyl-carrier-protein] dehydratase: fabZ.
24) trans-Tetradec-2-enoyl-[acp] <=> Tetradecanoyl-[acp]. Tetradecanoyl-[acp] + NAD+ <=> trans-Tetradec-2-enoyl-[acp] + NADH + H+ (R04966, EC 1.3.1.9). Catalysed by enoyl-[acyl-carrier protein] reductase II: fabK.
25) Tetradecanoyl-[acp] + Malonyl-[acyl-carrier protein] => 3-Oxohexadecanoyl-[acp]. Tetradecanoyl-[acp] + Malonyl-[acyl-carrier protein] <=> 3-Oxohexadecanoyl-[acp] + CO2 + Acyl-carrier protein (R04968, EC 2.3.1.179). Catalysed by 3-oxoacyl-[acyl-carrier-protein] synthase II: fabF.
26) 3-Oxohexadecanoyl-[acp] <=> (3R)-3-Hydroxypalmitoyl-[acyl-carrier protein]. (3R)-3-Hydroxypalmitoyl-[acyl-carrier protein] + NADP+ <=> 3-Oxohexadecanoyl-[acp] + NADPH + H+ (R04543, EC 1.1.1.100). Catalysed by 3-oxoacyl-[acyl-carrier protein] reductase: ymfI, fabG, ACIRUI_13555.
27) (3R)-3-Hydroxypalmitoyl-[acyl-carrier protein] <=> trans-Hexadec-2-enoyl-[acp]. (3R)-3-Hydroxypalmitoyl-[acyl-carrier protein] <=> trans-Hexadec-2-enoyl-[acp] + H2O (R04544, EC 4.2.1.59). Catalysed by 3-hydroxyacyl-[acyl-carrier-protein] dehydratase: fabZ.
28) trans-Hexadec-2-enoyl-[acp] <=> Hexadecanoyl-[acp]. Hexadecanoyl-[acp] + NAD+ <=> trans-Hexadec-2-enoyl-[acp] + NADH + H+ (R04969, EC 1.3.1.9). Catalysed by enoyl-[acyl-carrier protein] reductase II: fabK.

Reaction sequence 2 (genes listed for only part of it)
1) Acetyl-CoA <=> Malonyl-CoA. Reaction R00742. No gene is listed for this step.
2) Malonyl-CoA => Malonyl-[acyl-carrier protein]. Malonyl-CoA + Acyl-carrier protein <=> CoA + Malonyl-[acyl-carrier protein] (R01626, EC 2.3.1.39). Catalysed by [acyl-carrier-protein] S-malonyltransferase: fabD (ACIRUI_09420).
3) From the substrate of step 1: Acetyl-CoA => Acetyl-[acyl-carrier protein]. Reaction R01624. No gene is listed for this step.
4) Acetyl-[acyl-carrier protein] + Malonyl-[acyl-carrier protein] => Acetoacetyl-[acp]. Reaction R04355 (fabF), as in step 1 of reaction sequence 1.
Alternative to steps 3-4: Acetyl-CoA + Malonyl-[acyl-carrier protein] => Acetoacetyl-[acp]. Acetyl-CoA + Malonyl-[acyl-carrier protein] <=> Acetoacetyl-[acp] + CoA + CO2 (R10707, EC 2.3.1.180). Catalysed by 3-oxoacyl-[acyl-carrier-protein] synthase III: ACIRUI_09395.

Further reactions
Acyl-[acyl-carrier protein] + Malonyl-[acyl-carrier protein] => 3-Oxoacyl-[acyl-carrier protein]. Acyl-[acyl-carrier protein] + Malonyl-[acyl-carrier protein] <=> 3-Oxoacyl-[acyl-carrier protein] + CO2 + Acyl-carrier protein (R02768, EC 2.3.1.179). Catalysed by 3-oxoacyl-[acyl-carrier-protein] synthase II: fabF.
3-Oxoacyl-[acyl-carrier protein] <=> (3R)-3-Hydroxyacyl-[acyl-carrier protein]. (3R)-3-Hydroxyacyl-[acyl-carrier protein] + NADP+ <=> 3-Oxoacyl-[acyl-carrier protein] + NADPH + H+ (R02767, EC 1.1.1.100). Catalysed by 3-oxoacyl-[acyl-carrier protein] reductase: ymfI, fabG, ACIRUI_13555.
(3R)-3-Hydroxyacyl-[acyl-carrier protein] <=> trans-2,3-Dehydroacyl-[acyl-carrier protein]. (3R)-3-Hydroxyacyl-[acyl-carrier protein] <=> trans-2,3-Dehydroacyl-[acyl-carrier protein] + H2O (R10208, EC 4.2.1.59). Catalysed by 3-hydroxyacyl-[acyl-carrier-protein] dehydratase: fabZ.
trans-2,3-Dehydroacyl-[acyl-carrier protein] <=> Acyl-[acyl-carrier protein]. Acyl-[acyl-carrier protein] + NAD+ <=> trans-2,3-Dehydroacyl-[acyl-carrier protein] + NADH + H+ (R01403, EC 1.3.1.9). Catalysed by enoyl-[acyl-carrier protein] reductase II: fabK.
Hexadecanoyl-[acp] + Malonyl-[acyl-carrier protein] => 3-Oxostearoyl-[acp]. Hexadecanoyl-[acp] + Malonyl-[acyl-carrier protein] <=> 3-Oxostearoyl-[acp] + Acyl-carrier protein + CO2 (R07762, EC 2.3.1.179). Catalysed by 3-oxoacyl-[acyl-carrier-protein] synthase II: fabF.
3-Oxostearoyl-[acp] <=> (3R)-3-Hydroxyoctadecanoyl-[acyl-carrier protein]. 3-Oxostearoyl-[acp] + NADPH + H+ <=> (3R)-3-Hydroxyoctadecanoyl-[acyl-carrier protein] + NADP+ (R07763, EC 1.1.1.100). Catalysed by 3-oxoacyl-[acyl-carrier protein] reductase: ymfI, fabG, ACIRUI_13555.
(3R)-3-Hydroxyoctadecanoyl-[acyl-carrier protein] <=> (2E)-Octadecenoyl-[acp]. (3R)-3-Hydroxyoctadecanoyl-[acyl-carrier protein] <=> (2E)-Octadecenoyl-[acp] + H2O (R07764, EC 2.3.1.-, 4.2.1.-). Catalysed by 3-hydroxyacyl-[acyl-carrier-protein] dehydratase: fabZ.
(2E)-Octadecenoyl-[acp] <=> Octadecanoyl-[acyl-carrier protein]. (2E)-Octadecenoyl-[acp] + NADH + H+ <=> Octadecanoyl-[acyl-carrier protein] + NAD+ (R07765, EC 1.3.1.9). Catalysed by enoyl-[acyl-carrier protein] reductase II: fabK.

Other genes on the map
acpP (ACIRUI_01450): (GenBank) acyl carrier protein [K02078]
acpP (ACIRUI_09430): (GenBank) acyl carrier protein [K02078]

Name of this pathway: Fatty acid biosynthesis - Roseburia faecis
KEGG pathway rfc00061
Class: Metabolism > Lipid metabolism

Modules complete in this genome
Fatty acid biosynthesis, elongation (M00083)
